# Csf3r
Organism: Mus musculus (translated from human by orthology)
Evidence: text mining, prediction, high-throughput screens or automatic expansion of pathway diagrams; not curated as such by hand
Identifier: P40223
Protein name: Granulocyte colony-stimulating factor receptor

Text-mined or predicted regulation:
- Max (Protein max) induces transcription of Csf3r [ExTRI; PMID 17082780]
- Nfia (Nuclear factor 1 A-type) induces transcription of Csf3r [ExTRI; PMID 19542302]
- Stat5a (Signal transducer and activator of transcription 5A) induces transcription of Csf3r [ExTRI; PMID 8977235]
- Transcription factors without a cited paper, each regulates transcription of Csf3r: Adnp, Zfp273, Zfp457, Zfp58, Zfp595, Zfp708, Zfp738, Zfp85, Znf728 [ReMap, DoRothEA confidence D]; Ctcf, E2f1, Egr1, Fos, Foxa1, Gata3, Hnf4a, Prdm14, Stat1, Tfap2c [PAZAR, DoRothEA confidence D]; Tal1 [ENCODE-distal]